Organism: Fragaria vesca
Source: MapMan bin assignment (PLAZA 5.0)

Subgroup 1 (1):
FvH4_5g07080

Subgroup 2 (1):
FvH4_1g11761

Subgroup 3 (1):
FvH4_6g24881

MapMan bin: DNA damage response > base excision repair (BER) > apurinic/apyrimidinic (AP) endonuclease activities
Identifier: 14.5.10
Parent bin: DNA damage response > base excision repair (BER)
Child terms with annotated genes: DNA damage response > base excision repair (BER) > apurinic/apyrimidinic (AP) endonuclease activities > AP-endonuclease (APE1) (1); DNA damage response > base excision repair (BER) > apurinic/apyrimidinic (AP) endonuclease activities > AP-endonuclease (APE2) (1); DNA damage response > base excision repair (BER) > apurinic/apyrimidinic (AP) endonuclease activities > AP-endonuclease (ARP) (1)
